Pnkd
Organism: Rattus norvegicus (translated from human by orthology)
Modification: phosphorylation
Evidence: text mining, prediction, high-throughput screens or automatic expansion of pathway diagrams; not curated as such by hand; the effect may be indirect

Proteins and sites reported downstream:
- Myl12b: Ser20 [REACH; PMID 29103325]